Cytoskeleton in muscle cells - Daphnia carinata
KEGG pathway dcar04820
Organism: Daphnia carinata (Eukaryotes > Animals > other Arthropods > Crustaceans)
Projected from a reference pathway through KEGG orthologs, so not all of it need apply to this organism.
Only part of this genome's gene assignments is listed here.
Class: Cellular Processes > Cell motility

## Genes
DAAM (130692207): dishevelled associated activator of morphogenesis [K04512]
mys (130691471): integrin beta 1 [K05719]
alpha-Spec (130689123): spectrin alpha, non-erythrocytic (fodrin) [K06114]
130685430: nidogen (entactin) [K06826]
130697494: collagen type IX alpha [K08131]
cpb (130696433): F-actin-capping protein subunit beta [K10365]
130690370: sarcospan [K22194]
Frl (130688583): formic-like protein [K23957]
